A KEGG organism pathway
Organism: Paramormyrops kingsleyae (Eukaryotes > Animals > Fishes > other Teleostei)
Derived from the reference map by orthology, which does not show that the pathway is active here.

Reaction sequence 1 (genes listed for only part of it):
1. 5-Phospho-alpha-D-ribose 1-diphosphate + L-Glutamine => 5-Phosphoribosylamine. 5-Phosphoribosylamine + Diphosphate + L-Glutamate <=> L-Glutamine + 5-Phospho-alpha-D-ribose 1-diphosphate + H2O (R01072, EC 2.4.2.14). Catalysed by amidophosphoribosyltransferase: ppat (111834759).
2. 5-Phosphoribosylamine => 5'-Phosphoribosylglycinamide. ATP + 5-Phosphoribosylamine + Glycine <=> ADP + Orthophosphate + 5'-Phosphoribosylglycinamide (R04144, EC 6.3.4.13). Catalysed by phosphoribosylamine--glycine ligase / phosphoribosylglycinamide formyltransferase / phosphoribosylformylglycinamidine cyclo-ligase: gart (111855964).
3. 5'-Phosphoribosylglycinamide => 5'-Phosphoribosyl-N-formylglycinamide. 10-Formyltetrahydrofolate + 5'-Phosphoribosylglycinamide <=> Tetrahydrofolate + 5'-Phosphoribosyl-N-formylglycinamide (R04325, EC 2.1.2.2). Catalysed by phosphoribosylamine--glycine ligase / phosphoribosylglycinamide formyltransferase / phosphoribosylformylglycinamidine cyclo-ligase: gart.
4. 5'-Phosphoribosyl-N-formylglycinamide => 2-(Formamido)-N1-(5'-phosphoribosyl)acetamidine. ATP + 5'-Phosphoribosyl-N-formylglycinamide + L-Glutamine + H2O <=> ADP + Orthophosphate + 2-(Formamido)-N1-(5'-phosphoribosyl)acetamidine + L-Glutamate (R04463, EC 6.3.5.3). Catalysed by phosphoribosylformylglycinamidine synthase: pfas (111834944).
5. 2-(Formamido)-N1-(5'-phosphoribosyl)acetamidine => Aminoimidazole ribotide. ATP + 2-(Formamido)-N1-(5'-phosphoribosyl)acetamidine <=> ADP + Orthophosphate + Aminoimidazole ribotide (R04208, EC 6.3.3.1). Catalysed by phosphoribosylamine--glycine ligase / phosphoribosylglycinamide formyltransferase / phosphoribosylformylglycinamidine cyclo-ligase: gart.
6. Aminoimidazole ribotide => 5-Carboxyamino-1-(5-phospho-D-ribosyl)imidazole. Reaction R07404. No gene is listed for this step.
7. 5-Carboxyamino-1-(5-phospho-D-ribosyl)imidazole <=> 1-(5-Phospho-D-ribosyl)-5-amino-4-imidazolecarboxylate. Reaction R07405. No gene is listed for this step.
- Alternative to steps 6-7: Aminoimidazole ribotide <=> 1-(5-Phospho-D-ribosyl)-5-amino-4-imidazolecarboxylate. 1-(5-Phospho-D-ribosyl)-5-amino-4-imidazolecarboxylate <=> Aminoimidazole ribotide + CO2 (R04209, EC 4.1.1.21). Catalysed by phosphoribosylaminoimidazole carboxylase / phosphoribosylaminoimidazole-succinocarboxamide synthase: paics (111834756).
8. 1-(5-Phospho-D-ribosyl)-5-amino-4-imidazolecarboxylate <=> 1-(5'-Phosphoribosyl)-5-amino-4-(N-succinocarboxamide)-imidazole. ATP + 1-(5-Phospho-D-ribosyl)-5-amino-4-imidazolecarboxylate + L-Aspartate <=> ADP + Orthophosphate + 1-(5'-Phosphoribosyl)-5-amino-4-(N-succinocarboxamide)-imidazole (R04591, EC 6.3.2.6). Catalysed by phosphoribosylaminoimidazole carboxylase / phosphoribosylaminoimidazole-succinocarboxamide synthase: paics.
9. 1-(5'-Phosphoribosyl)-5-amino-4-(N-succinocarboxamide)-imidazole <=> 1-(5'-Phosphoribosyl)-5-amino-4-imidazolecarboxamide. 1-(5'-Phosphoribosyl)-5-amino-4-(N-succinocarboxamide)-imidazole <=> Fumarate + 1-(5'-Phosphoribosyl)-5-amino-4-imidazolecarboxamide (R04559, EC 4.3.2.2). Catalysed by adenylosuccinate lyase: adsl (111835969).
10. 1-(5'-Phosphoribosyl)-5-amino-4-imidazolecarboxamide => 1-(5'-Phosphoribosyl)-5-formamido-4-imidazolecarboxamide. 10-Formyltetrahydrofolate + 1-(5'-Phosphoribosyl)-5-amino-4-imidazolecarboxamide <=> Tetrahydrofolate + 1-(5'-Phosphoribosyl)-5-formamido-4-imidazolecarboxamide (R04560, EC 2.1.2.3). Catalysed by phosphoribosylaminoimidazolecarboxamide formyltransferase / IMP cyclohydrolase: atic (111840679).
11. 1-(5'-Phosphoribosyl)-5-formamido-4-imidazolecarboxamide <=> IMP. IMP + H2O <=> 1-(5'-Phosphoribosyl)-5-formamido-4-imidazolecarboxamide (R01127, EC 3.5.4.10). Catalysed by phosphoribosylaminoimidazolecarboxamide formyltransferase / IMP cyclohydrolase: atic.

Reaction sequence 2:
1. AMP => IMP. AMP + H2O <=> IMP + Ammonia (R00181, EC 3.5.4.6). Catalysed by AMP deaminase: ampd2b (111834303), 111840896, 111850535, ampd1 (111853911), 111855049.
2. IMP => Inosine. IMP + H2O <=> Inosine + Orthophosphate (R01126, EC 3.1.3.5). Catalysed by 5'-nucleotidase: nt5c1ba (111834415), 111836750, nt5c2 (111836896), nt5c2l1 (111849909), nt5c1aa (111854241), 111858463, 111859462, nt5m (111860595); 5'-nucleotidase: nt5e (111842973).
3. From the substrate of step 1: AMP => Adenosine. AMP + H2O <=> Adenosine + Orthophosphate (R00183, EC 3.1.3.5). Catalysed by 5'-nucleotidase: nt5c1ba, 111836750, nt5c2, nt5c2l1, nt5c1aa, 111858463, 111859462, nt5m; 5'-nucleotidase: nt5e.
4. Adenosine => Inosine. Adenosine + H2O <=> Inosine + Ammonia (R01560, EC 3.5.4.4). Catalysed by adenosine deaminase: ada (111855755); purine-nucleoside/S-methyl-5'-thioadenosine phosphorylase / adenosine deaminase: lacc1 (111852767); adenosine deaminase CECR1: 111857497, 111857503.
5. Inosine <=> Hypoxanthine. Inosine + Orthophosphate <=> Hypoxanthine + alpha-D-Ribose 1-phosphate (R01863, EC 2.4.2.1). Catalysed by purine-nucleoside phosphorylase: 111833155, 111846289, 111851837, pnp4a (111857211); purine-nucleoside/S-methyl-5'-thioadenosine phosphorylase / adenosine deaminase: lacc1.
6. Hypoxanthine => Xanthine. Hypoxanthine + NAD+ + H2O <=> Xanthine + NADH + H+ (R01768, EC 1.17.1.4). Catalysed by xanthine dehydrogenase/oxidase: xdh (111834729). Alternatively: Hypoxanthine + Oxygen + H2O <=> Xanthine + Hydrogen peroxide (R01769, EC 1.17.3.2). Catalysed by xanthine dehydrogenase/oxidase: xdh.
7. Xanthine => Urate. Xanthine + NAD+ + H2O <=> Urate + NADH + H+ (R02103, EC 1.17.1.4). Catalysed by xanthine dehydrogenase/oxidase: xdh. Alternatively: Xanthine + H2O + Oxygen <=> Urate + Hydrogen peroxide (R02107, EC 1.17.3.2). Catalysed by xanthine dehydrogenase/oxidase: xdh.

Reaction sequence 3:
1. Xanthine => Urate. Reaction R02103 (xdh), as in step 7 of reaction sequence 2. Alternatively: Reaction R02107 (xdh), as in step 7 of reaction sequence 2.
2. Urate => 5-Hydroxyisourate. Urate + Oxygen + H2O <=> 5-Hydroxyisourate + Hydrogen peroxide (R02106, EC 1.7.3.3). Catalysed by urate oxidase: uox (111860542).
3. 5-Hydroxyisourate => 5-Hydroxy-2-oxo-4-ureido-2,5-dihydro-1H-imidazole-5-carboxylate. 5-Hydroxyisourate + H2O <=> 5-Hydroxy-2-oxo-4-ureido-2,5-dihydro-1H-imidazole-5-carboxylate (R06601, EC 3.5.2.17). Catalysed by 5-hydroxyisourate hydrolase: uraha (111832745).
4. 5-Hydroxy-2-oxo-4-ureido-2,5-dihydro-1H-imidazole-5-carboxylate => (S)-Allantoin. 5-Hydroxy-2-oxo-4-ureido-2,5-dihydro-1H-imidazole-5-carboxylate <=> (S)-Allantoin + CO2 (R06604, EC 4.1.1.97). Catalysed by 2-oxo-4-hydroxy-4-carboxy-5-ureidoimidazoline decarboxylase: urad (111839101).
5. (S)-Allantoin <=> Allantoate. (S)-Allantoin + H2O <=> Allantoate (R02425, EC 3.5.2.5). Catalysed by allantoinase: 111842954.
6. Allantoate <=> Urea. Allantoate + H2O <=> (S)-Ureidoglycolate + Urea (R02422, EC 3.5.3.4). Catalysed by allantoicase: allc (111850697).

Reaction sequence 4:
1. IMP => N6-(1,2-Dicarboxyethyl)-AMP. GTP + IMP + L-Aspartate <=> GDP + Orthophosphate + N6-(1,2-Dicarboxyethyl)-AMP (R01135, EC 6.3.4.4). Catalysed by adenylosuccinate synthase: adss1 (111838924), adss2l (111843750), adss2 (111852345).
2. N6-(1,2-Dicarboxyethyl)-AMP => AMP. N6-(1,2-Dicarboxyethyl)-AMP <=> Fumarate + AMP (R01083, EC 4.3.2.2). Catalysed by adenylosuccinate lyase: adsl.
3. AMP <=> ADP. ATP + AMP <=> 2 ADP (R00127, EC 2.7.4.3). Catalysed by adenylate kinase: ak4 (111834868), ak8 (111842664), ak5l (111842704), ak1 (111843470), ak5 (111846039), ak2 (111854320), ak7b (111856249); adenylate kinase: ak6 (111850301); adenylate/nucleoside-diphosphate kinase: ak9 (111856424). Alternatively: Nucleoside triphosphate + AMP <=> NDP + ADP (R00333, EC 2.7.4.10). Catalysed by nucleoside-triphosphate--adenylate kinase: ak3 (111854175).
4. ADP <=> ATP. ATP + NDP <=> ADP + Nucleoside triphosphate (R00331, EC 2.7.4.6). Catalysed by nucleoside-diphosphate kinase: nme2a (111833193), 111836873, nme6 (111837775), 111841915, 111843268, nme7 (111856258); adenylate/nucleoside-diphosphate kinase: ak9.

Reaction sequence 5:
1. IMP => Xanthosine 5'-phosphate. IMP + NAD+ + H2O <=> Xanthosine 5'-phosphate + NADH + H+ (R01130, EC 1.1.1.205). Catalysed by IMP dehydrogenase: 111833258, 111836008, impdh2 (111855840).
2. Xanthosine 5'-phosphate => GMP. ATP + Xanthosine 5'-phosphate + Ammonia <=> AMP + Diphosphate + GMP (R01230, EC 6.3.5.2). Catalysed by GMP synthase (glutamine-hydrolysing): gmps (111833818). Alternatively: ATP + Xanthosine 5'-phosphate + L-Glutamine + H2O <=> AMP + Diphosphate + GMP + L-Glutamate (R01231, EC 6.3.5.2). Catalysed by GMP synthase (glutamine-hydrolysing): gmps.
3. GMP <=> GDP. ATP + GMP <=> ADP + GDP (R00332, EC 2.7.4.8). Catalysed by guanylate kinase: guk1a (111845877), guk1b (111854646).
4. GDP <=> GTP. ATP + GDP <=> ADP + GTP (R00330, EC 2.7.4.6). Catalysed by nucleoside-diphosphate kinase: nme2a, 111836873, nme6, 111841915, 111843268, nme7; adenylate/nucleoside-diphosphate kinase: ak9.

Reaction sequence 6:
1. GMP => Guanosine. GMP + H2O <=> Guanosine + Orthophosphate (R01227, EC 3.1.3.5). Catalysed by 5'-nucleotidase: nt5c1ba, 111836750, nt5c2, nt5c2l1, nt5c1aa, 111858463, 111859462, nt5m; 5'-nucleotidase: nt5e.
2. Guanosine <=> Guanine. Guanosine + Orthophosphate <=> Guanine + alpha-D-Ribose 1-phosphate (R02147, EC 2.4.2.1). Catalysed by purine-nucleoside phosphorylase: 111833155, 111846289, 111851837, pnp4a; purine-nucleoside/S-methyl-5'-thioadenosine phosphorylase / adenosine deaminase: lacc1.
3. Guanine => Xanthine. Guanine + H2O <=> Xanthine + Ammonia (R01676, EC 3.5.4.3). Catalysed by guanine deaminase: gda (111839357).
4. Xanthine => Urate. Reaction R02103 (xdh), as in step 7 of reaction sequence 2. Alternatively: Reaction R02107 (xdh), as in step 7 of reaction sequence 2.

Reaction sequence 7:
1. ADP => dADP. dADP + Thioredoxin disulfide + H2O <=> Thioredoxin + ADP (R02017, EC 1.17.4.1). Catalysed by ribonucleoside-diphosphate reductase subunit M1: rrm1 (111852165); ribonucleoside-diphosphate reductase subunit M2: rrm2b (111848258), rrm2 (111851171).
2. dADP <=> dATP. ATP + dADP <=> ADP + dATP (R01137, EC 2.7.4.6). Catalysed by nucleoside-diphosphate kinase: nme2a, 111836873, nme6, 111841915, 111843268, nme7; adenylate/nucleoside-diphosphate kinase: ak9.
3. New starting compound: GDP => dGDP. dGDP + Thioredoxin disulfide + H2O <=> GDP + Thioredoxin (R02019, EC 1.17.4.1). Catalysed by ribonucleoside-diphosphate reductase subunit M1: rrm1; ribonucleoside-diphosphate reductase subunit M2: rrm2b, rrm2.
4. dGDP <=> dGTP. ATP + dGDP <=> ADP + dGTP (R01857, EC 2.7.4.6). Catalysed by nucleoside-diphosphate kinase: nme2a, 111836873, nme6, 111841915, 111843268, nme7; adenylate/nucleoside-diphosphate kinase: ak9.
5. New starting compound: CDP => dCDP. dCDP + Thioredoxin disulfide + H2O <=> Thioredoxin + CDP (R02024, EC 1.17.4.1). Catalysed by ribonucleoside-diphosphate reductase subunit M1: rrm1; ribonucleoside-diphosphate reductase subunit M2: rrm2b, rrm2.
6. dCDP => dCTP. ATP + dCDP <=> ADP + dCTP (R02326, EC 2.7.4.6). Catalysed by nucleoside-diphosphate kinase: nme2a, 111836873, nme6, 111841915, 111843268, nme7; adenylate/nucleoside-diphosphate kinase: ak9.
7. New starting compound: UDP => dUDP. dUDP + Thioredoxin disulfide + H2O <=> Thioredoxin + UDP (R02018, EC 1.17.4.1). Catalysed by ribonucleoside-diphosphate reductase subunit M1: rrm1; ribonucleoside-diphosphate reductase subunit M2: rrm2b, rrm2.
8. dUDP => dUTP. ATP + dUDP <=> ADP + dUTP (R02331, EC 2.7.4.6). Catalysed by nucleoside-diphosphate kinase: nme2a, 111836873, nme6, 111841915, 111843268, nme7; adenylate/nucleoside-diphosphate kinase: ak9.

Further reactions:
- D-Ribose 5-phosphate => 5-Phospho-alpha-D-ribose 1-diphosphate. ATP + D-Ribose 5-phosphate <=> AMP + 5-Phospho-alpha-D-ribose 1-diphosphate (R01049, EC 2.7.6.1). Catalysed by ribose-phosphate pyrophosphokinase: prps1b (111846363), 111846865.
- 1-(5'-Phosphoribosyl)-5-amino-4-imidazolecarboxamide <=> 5-Amino-4-imidazolecarboxyamide. 1-(5'-Phosphoribosyl)-5-amino-4-imidazolecarboxamide + Diphosphate <=> 5-Amino-4-imidazolecarboxyamide + 5-Phospho-alpha-D-ribose 1-diphosphate (R04378, EC 2.4.2.7). Catalysed by adenine phosphoribosyltransferase: aprt (111832960).
- Hypoxanthine => IMP. IMP + Diphosphate <=> Hypoxanthine + 5-Phospho-alpha-D-ribose 1-diphosphate (R01132, EC 2.4.2.8). Catalysed by hypoxanthine phosphoribosyltransferase: 111833025, hprt1 (111836376), 111860563.
- Adenine <=> Deoxyadenosine. Deoxyadenosine + Orthophosphate <=> Adenine + 2-Deoxy-D-ribose 1-phosphate (R02557, EC 2.4.2.1). Catalysed by purine-nucleoside phosphorylase: 111833155, 111846289, 111851837, pnp4a.
- Deoxyadenosine => dAMP. ATP + Deoxyadenosine <=> ADP + dAMP (R02089, EC 2.7.1.76). Catalysed by deoxycitidine/deoxyadenosine/deoxyguanosine kinase: zgc:110540 (111850184).
- dAMP <=> dADP. ATP + dAMP <=> ADP + dADP (R01547, EC 2.7.4.3). Catalysed by adenylate kinase: ak4, ak8, ak5l, ak1, ak5, ak2, ak7b; adenylate kinase: ak6; adenylate/nucleoside-diphosphate kinase: ak9.
- dAMP <=> Deoxyadenosine. dAMP + H2O <=> Deoxyadenosine + Orthophosphate (R02088, EC 3.1.3.5, 3.1.3.89). Catalysed by 5'-nucleotidase: nt5c1ba, 111836750, nt5c2, nt5c2l1, nt5c1aa, 111858463, 111859462, nt5m; 5'-deoxynucleotidase: hddc2 (111836130); 5'-nucleotidase: nt5e.
- Deoxyadenosine => Deoxyinosine. Deoxyadenosine + H2O <=> Deoxyinosine + Ammonia (R02556, EC 3.5.4.4). Catalysed by adenosine deaminase: ada; adenosine deaminase CECR1: 111857497, 111857503.
- Deoxyinosine <=> Hypoxanthine. Deoxyinosine + Orthophosphate <=> Hypoxanthine + 2-Deoxy-D-ribose 1-phosphate (R02748, EC 2.4.2.1). Catalysed by purine-nucleoside phosphorylase: 111833155, 111846289, 111851837, pnp4a.
- Adenine => 8-Hydroxyadenine. Adenine + NAD+ + H2O <=> 8-Hydroxyadenine + NADH + H+ (R12987, EC 1.17.1.4). Catalysed by xanthine dehydrogenase/oxidase: xdh.
- 8-Hydroxyadenine => 2,8-Dihydroxyadenine. 8-Hydroxyadenine + NAD+ + H2O <=> 2,8-Dihydroxyadenine + NADH + H+ (R12988, EC 1.17.1.4). Catalysed by xanthine dehydrogenase/oxidase: xdh.
- 8-Hydroxyadenine => 2,8-Dihydroxyadenine. 8-Hydroxyadenine + H2O + Oxygen <=> 2,8-Dihydroxyadenine + Hydrogen peroxide (R12990, EC 1.17.3.2). Catalysed by xanthine dehydrogenase/oxidase: xdh.
- Adenine => 8-Hydroxyadenine. Adenine + H2O + Oxygen <=> 8-Hydroxyadenine + Hydrogen peroxide (R12989, EC 1.17.3.2). Catalysed by xanthine dehydrogenase/oxidase: xdh.
- AMP <=> Adenine. AMP + Diphosphate <=> Adenine + 5-Phospho-alpha-D-ribose 1-diphosphate (R00190, EC 2.4.2.7). Catalysed by adenine phosphoribosyltransferase: aprt.
- Adenosine <=> AMP. ATP + Adenosine <=> ADP + AMP (R00185, EC 2.7.1.20). Catalysed by adenosine kinase: 111836876, 111839278.
- Adenosine <=> Adenine. Adenosine + Orthophosphate <=> Adenine + alpha-D-Ribose 1-phosphate (R01561, EC 2.4.2.1). Catalysed by purine-nucleoside phosphorylase: 111833155, 111846289, 111851837, pnp4a; purine-nucleoside/S-methyl-5'-thioadenosine phosphorylase / adenosine deaminase: lacc1.
- Xanthine => Xanthosine 5'-phosphate. Xanthosine 5'-phosphate + Diphosphate <=> Xanthine + 5-Phospho-alpha-D-ribose 1-diphosphate (R02142, EC 2.4.2.8). Catalysed by hypoxanthine phosphoribosyltransferase: 111833025, hprt1, 111860563.
- Xanthosine 5'-phosphate => Xanthosine. Xanthosine 5'-phosphate + H2O <=> Xanthosine + Orthophosphate (R02719, EC 3.1.3.5). Catalysed by 5'-nucleotidase: nt5c1ba, 111836750, nt5c2, nt5c2l1, nt5c1aa, 111858463, 111859462, nt5m; 5'-nucleotidase: nt5e.
- Xanthosine <=> Xanthine. Xanthosine + Orthophosphate <=> Xanthine + alpha-D-Ribose 1-phosphate (R02297, EC 2.4.2.1). Catalysed by purine-nucleoside phosphorylase: 111833155, 111846289, 111851837, pnp4a.
- ADP => AMP. ADP + H2O <=> AMP + Orthophosphate (R00122, EC 3.6.1.5). Catalysed by apyrase: entpd1 (111836045), entpd3 (111840879), entpd8 (111848539).
- P1,P4-Bis(5'-adenosyl)tetraphosphate => ATP. P1,P4-Bis(5'-adenosyl)tetraphosphate + H2O <=> ATP + AMP (R00184, EC 3.6.1.17). Catalysed by bis(5'-nucleosidyl)-tetraphosphatase: nudt2 (111843780).
- ATP => ADP. ATP + H2O <=> ADP + Orthophosphate (R00086, EC 3.6.1.15, 3.6.1.5, 3.6.1.-). Catalysed by adenosinetriphosphatase: 111833413; apyrase: entpd1, entpd3, entpd8; nucleoside-triphosphatase: ntpcr (111835681).
- ATP => AMP. ATP + H2O <=> AMP + Diphosphate (R00087, EC 3.6.1.9). Catalysed by ectonucleotide pyrophosphatase/phosphodiesterase family member 1/3: 111852426, enpp1 (111858028).
- ATP => 3',5'-Cyclic AMP. ATP <=> 3',5'-Cyclic AMP + Diphosphate (R00089, EC 4.6.1.1). Catalysed by adenylate cyclase 1: 111845834, adcy1a (111850159); adenylate cyclase 2: adcy2a (111844387), adcy2b (111852779); adenylate cyclase 3: adcy3a (111851542); adenylate cyclase 4: 111856451; adenylate cyclase 5: adcy5 (111851750); adenylate cyclase 6: adcy6a (111837572); adenylate cyclase 7: 111832687, 111848207; adenylate cyclase 8: adcy8 (111845896); adenylate cyclase 9: adcy9 (111843208), 111860576.
- 3',5'-Cyclic AMP => AMP. 3',5'-Cyclic AMP + H2O <=> AMP (R00191, EC 3.1.4.17, 3.1.4.53). Catalysed by cAMP-specific phosphodiesterase 4: pde4ba (111834786), pde4d (111839177), 111841022, 111849140, pde4c (111860262); cGMP-inhibited 3',5'-cyclic phosphodiesterase B: 111840786, 111842923; dual 3',5'-cyclic-AMP and -GMP phosphodiesterase 11: pde11a (111838580), pde11al (111838994); calcium/calmodulin-dependent 3',5'-cyclic nucleotide phosphodiesterase: pde1ca (111832853), pde1b (111835231), pde1a (111838643), pde1cb (111845987); cGMP-dependent 3',5'-cyclic phosphodiesterase: pde2a (111833780); high affinity cAMP-specific 3',5'-cyclic phosphodiesterase 7: pde7a (111834849), pde7b (111841156), 111861152; high affinity cAMP-specific and IBMX-insensitive 3',5'-cyclic phosphodiesterase 8: 111844927, 111846750, pde8b (111849904); cAMP and cAMP-inhibited cGMP 3',5'-cyclic phosphodiesterase 10: pde10a (111849549); cGMP-inhibited 3',5'-cyclic phosphodiesterase A: 111851226, 111857547.
- GMP => IMP. IMP + Ammonia + NADP+ <=> GMP + NADPH + H+ (R01134, EC 1.7.1.7). Catalysed by GMP reductase: 111843839, 111850399, gmpr2 (111859312).
- Guanine => GMP. GMP + Diphosphate <=> Guanine + 5-Phospho-alpha-D-ribose 1-diphosphate (R01229, EC 2.4.2.8). Catalysed by hypoxanthine phosphoribosyltransferase: 111833025, hprt1, 111860563.
- GDP => GMP. GDP + H2O <=> GMP + Orthophosphate (R00328, EC 3.6.1.5, 3.6.1.6). Catalysed by apyrase: entpd1, entpd3, entpd8; ectonucleoside triphosphate diphosphohydrolase 5/6: 111844472, entpd6 (111849011), entpd5a (111852445); soluble calcium-activated nucleotidase 1: cant1a (111839609), cant1b (111846605); ectonucleoside triphosphate diphosphohydrolase 4: entpd4 (111857528).
- dGTP => dGMP. dGTP + H2O <=> dGMP + Diphosphate (R01855, EC 3.6.1.-). Catalysed by XTP/dITP diphosphohydrolase: itpa (111847639).
- dGMP <=> Deoxyguanosine. dGMP + H2O <=> Deoxyguanosine + Orthophosphate (R01968, EC 3.1.3.5, 3.1.3.89). Catalysed by 5'-nucleotidase: nt5c1ba, 111836750, nt5c2, nt5c2l1, nt5c1aa, 111858463, 111859462, nt5m; 5'-deoxynucleotidase: hddc2; 5'-nucleotidase: nt5e.
- Deoxyguanosine <=> dGMP. ATP + Deoxyguanosine <=> ADP + dGMP (R01967, EC 2.7.1.113). Catalysed by deoxycitidine/deoxyadenosine/deoxyguanosine kinase: zgc:110540; deoxyguanosine kinase: dguok (111860052).
- dGMP <=> dGDP. ATP + dGMP <=> ADP + dGDP (R02090, EC 2.7.4.8). Catalysed by guanylate kinase: guk1a, guk1b.
- N6-Succino-2-amino-2'-deoxyadenylate => dZMP. N6-Succino-2-amino-2'-deoxyadenylate <=> dZMP + Fumarate (R12851, EC 4.3.2.2). Catalysed by adenylosuccinate lyase: adsl.
- dZMP => dZDP. dZMP + ATP <=> dZDP + ADP (R12852, EC 2.7.4.8). Catalysed by guanylate kinase: guk1a, guk1b.
- dZDP => dZTP. dZDP + ATP <=> dZTP + ADP (R12853, EC 2.7.4.6). Catalysed by nucleoside-diphosphate kinase: nme2a, 111836873, nme6, 111841915, 111843268, nme7.
- Deoxyguanosine <=> Guanine. Deoxyguanosine + Orthophosphate <=> Guanine + 2-Deoxy-D-ribose 1-phosphate (R01969, EC 2.4.2.1). Catalysed by purine-nucleoside phosphorylase: 111833155, 111846289, 111851837, pnp4a.
- GTP => GDP. GTP + H2O <=> GDP + Orthophosphate (R00335, EC 3.6.1.5). Catalysed by apyrase: entpd1, entpd3, entpd8.
- GTP => GMP. GTP + H2O <=> GMP + Diphosphate (R00426, EC 3.6.1.9). Catalysed by ectonucleotide pyrophosphatase/phosphodiesterase family member 1/3: 111852426, enpp1.
- Guanosine 3'-diphosphate 5'-triphosphate <=> Guanosine 3',5'-bis(diphosphate). Guanosine 3'-diphosphate 5'-triphosphate + H2O <=> Guanosine 3',5'-bis(diphosphate) + Orthophosphate (R03409, EC 3.6.1.11). Catalysed by exopolyphosphatase: prune1 (111854251).
- Guanosine 3',5'-bis(diphosphate) <=> GDP. Guanosine 3',5'-bis(diphosphate) + H2O <=> GDP + Diphosphate (R00336, EC 3.1.7.2). Catalysed by guanosine-3',5'-bis(diphosphate) 3'-pyrophosphohydrolase: hddc3 (111845065).
- GTP => 3',5'-Cyclic GMP. GTP <=> 3',5'-Cyclic GMP + Diphosphate (R00434, EC 4.6.1.1, 4.6.1.2). Catalysed by guanylate cyclase, other: 111834271, 111838369; adenylate cyclase 1: 111845834, adcy1a; adenylate cyclase 2: adcy2a, adcy2b; adenylate cyclase 3: adcy3a; adenylate cyclase 4: 111856451; adenylate cyclase 5: adcy5; adenylate cyclase 6: adcy6a; adenylate cyclase 7: 111832687, 111848207; adenylate cyclase 8: adcy8; adenylate cyclase 9: adcy9, 111860576; guanylate cyclase soluble subunit alpha: gucy1a2 (111833824), gucy1a1 (111837347); guanylate cyclase soluble subunit beta: gucy1b1 (111837348), gucy1b2 (111859062); heat-stable enterotoxin receptor: gucy2cb (111845199), 111853175; guanylate cyclase 2D/E: 111835016, gucy2d (111860850); guanylate cyclase 2F: gucy2f (111838272), 111841534, gc2 (111846364); atrial natriuretic peptide receptor 1: npr1b (111838429); atrial natriuretic peptide receptor 2: npr2 (111835585), 111859280, 111860506; guanylate cyclase 2G: gucy2g (111858160).
- 3',5'-Cyclic GMP => GMP. 3',5'-Cyclic GMP + H2O <=> GMP (R01234, EC 3.1.4.17, 3.1.4.35). Catalysed by rod cGMP-specific 3',5'-cyclic phosphodiesterase subunit alpha: pde6a (111834987); cGMP-inhibited 3',5'-cyclic phosphodiesterase B: 111840786, 111842923; dual 3',5'-cyclic-AMP and -GMP phosphodiesterase 11: pde11a, pde11al; calcium/calmodulin-dependent 3',5'-cyclic nucleotide phosphodiesterase: pde1ca, pde1b, pde1a, pde1cb; rod cGMP-specific 3',5'-cyclic phosphodiesterase subunit beta: pde6b (111842176); cone cGMP-specific 3',5'-cyclic phosphodiesterase subunit alpha': pde6c (111859572); retinal rod rhodopsin-sensitive cGMP 3',5'-cyclic phosphodiesterase subunit delta: 111858799, 111860191; retinal rod rhodopsin-sensitive cGMP 3',5'-cyclic phosphodiesterase subunit gamma: pde6gb (111846627); retinal cone rhodopsin-sensitive cGMP 3',5'-cyclic phosphodiesterase subunit gamma: pde6h (111833576), 111853256; high affinity cGMP-specific 3',5'-cyclic phosphodiesterase 9: pde9aa (111834055), pde9ab (111846239); cGMP-specific 3',5'-cyclic phosphodiesterase: pde5ab (111850995); cGMP-dependent 3',5'-cyclic phosphodiesterase: pde2a; cAMP and cAMP-inhibited cGMP 3',5'-cyclic phosphodiesterase 10: pde10a; cGMP-inhibited 3',5'-cyclic phosphodiesterase A: 111851226, 111857547.
- GTP => P1,P4-Bis(5'-guanosyl) tetraphosphate. P1,P4-Bis(5'-guanosyl) tetraphosphate + H2O <=> GTP + GMP (R01232, EC 3.6.1.17). Catalysed by bis(5'-nucleosidyl)-tetraphosphatase: nudt2.
- P1,P3-Bis(5'-adenosyl) triphosphate => ADP. P1,P3-Bis(5'-adenosyl) triphosphate + H2O <=> ADP + AMP (R00187, EC 3.6.1.29). Catalysed by bis(5'-adenosyl)-triphosphatase: fhit (111834568); ectonucleotide pyrophosphatase/phosphodiesterase family member 4: enpp4 (111837504).
- ITP => IDP. ITP + H2O <=> IDP + Orthophosphate (R00719, EC 3.6.1.5). Catalysed by apyrase: entpd1, entpd3, entpd8.
- IDP <=> ITP. ATP + IDP <=> ADP + ITP (R00722, EC 2.7.4.6). Catalysed by nucleoside-diphosphate kinase: nme2a, 111836873, nme6, 111841915, 111843268, nme7; adenylate/nucleoside-diphosphate kinase: ak9.
- ITP => IMP. ITP + H2O <=> IMP + Diphosphate (R00720, EC 3.6.1.66). Catalysed by XTP/dITP diphosphohydrolase: itpa.
- IDP => IMP. IDP + H2O <=> IMP + Orthophosphate (R00961, EC 3.6.1.5, 3.6.1.6, 3.6.1.64). Catalysed by apyrase: entpd1, entpd3, entpd8; ectonucleoside triphosphate diphosphohydrolase 5/6: 111844472, entpd6, entpd5a; soluble calcium-activated nucleotidase 1: cant1a, cant1b; ectonucleoside triphosphate diphosphohydrolase 4: entpd4; U8 snoRNA-decapping enzyme: 111837481.
- ADP-ribose => D-Ribose 5-phosphate. ADP-ribose + H2O <=> AMP + D-Ribose 5-phosphate (R01054, EC 3.6.1.13, 3.6.1.53). Catalysed by manganese-dependent ADP-ribose/CDP-alcohol diphosphatase: adprm (111856920); ADP-ribose diphosphatase / 8-oxo-dGDP phosphatase / ADP-D-ribose pyrophosphorylase: nudt5 (111842369); ADP-ribose diphosphatase: nudt9 (111833733).
- alpha-D-Ribose 1-phosphate <=> D-Ribose 5-phosphate (R01057, EC 5.4.2.2, 5.4.2.7). Catalysed by phosphoglucomutase: pgm1 (111834826); phosphoglucomutase / phosphopentomutase: pgm2 (111853060).
- P1,P4-Bis(5'-xanthosyl) tetraphosphate => XTP. P1,P4-Bis(5'-xanthosyl) tetraphosphate + H2O <=> XTP + Xanthosine 5'-phosphate (R02805, EC 3.6.1.17). Catalysed by bis(5'-nucleosidyl)-tetraphosphatase: nudt2.
- XTP => Xanthosine 5'-phosphate. XTP + H2O <=> Xanthosine 5'-phosphate + Diphosphate (R02720, EC 3.6.1.66). Catalysed by XTP/dITP diphosphohydrolase: itpa.
- dIDP <=> dITP. ATP + dIDP <=> ADP + dITP (R03530, EC 2.7.4.6). Catalysed by nucleoside-diphosphate kinase: nme2a, 111836873, nme6, 111841915, 111843268, nme7; adenylate/nucleoside-diphosphate kinase: ak9.
- dITP => 2'-Deoxyinosine 5'-phosphate. dITP + H2O <=> 2'-Deoxyinosine 5'-phosphate + Diphosphate (R03531, EC 3.6.1.66). Catalysed by XTP/dITP diphosphohydrolase: itpa.
- dIDP => 2'-Deoxyinosine 5'-phosphate. dIDP + H2O <=> 2'-Deoxyinosine 5'-phosphate + Orthophosphate (R10235, EC 3.6.1.64). Catalysed by U8 snoRNA-decapping enzyme: 111837481.
- Sulfate => Adenylyl sulfate. ATP + Sulfate <=> Diphosphate + Adenylyl sulfate (R00529, EC 2.7.7.4). Catalysed by 3'-phosphoadenosine 5'-phosphosulfate synthase: papss1 (111837331), papss2b (111853699).
- Adenylyl sulfate => 3'-Phosphoadenylyl sulfate. ATP + Adenylyl sulfate <=> ADP + 3'-Phosphoadenylyl sulfate (R00509, EC 2.7.1.25). Catalysed by 3'-phosphoadenosine 5'-phosphosulfate synthase: papss1, papss2b.

The pathway described above: Purine metabolism - Paramormyrops kingsleyae
KEGG pathway pki00230
Class: Metabolism > Nucleotide metabolism

Modules complete in this genome:
- De novo purine biosynthesis, PRPP + glutamine => IMP (M00048)
- Adenine ribonucleotide biosynthesis, IMP => ADP,ATP (M00049)
- Guanine ribonucleotide biosynthesis, IMP => GDP,GTP (M00050)
- Deoxyribonucleotide biosynthesis, ADP/GDP/CDP/UDP => dATP/dGTP/dCTP/dUTP (M00053)
- PRPP biosynthesis, ribose-5P => PRPP (M00005)
- Purine degradation, xanthine => urea (M00546)
- Guanine ribonucleotide degradation, GMP => Urate (M00959)
- Adenine ribonucleotide degradation, AMP => Urate (M00958)
